Pyridoxal 5'-phosphate biosynthesis

Organism: Rosa chinensis
Source: Plant Reactome R-RCH-1119594; GO: pyridoxal 5'-phosphate biosynthetic process (GO:0042823)

Inferred computationally, by protein orthology, from the curated rice pathway; names of forms and residue numbers follow that pathway's proteins.

Parent pathway: Cofactor biosyntheses

Steps (the source gives no order):

Step 1. 1-deoxy-D-xylulose-5-phosphate synthase
Reaction: D-glyceraldehyde-3-phosphate + PYR → 1-deoxy-D-xylulose 5-phosphate + CO2
Takes place in: cytosol
Enzyme or catalyst: 1-deoxy-D-xylulose-5-phosphate synthase, 1-deoxy-D-xylulose-5-phosphate synthase activity (EC 2.2.1.7)
Where:
  D-glyceraldehyde-3-phosphate = glyceraldehyde 3-phosphate
  PYR = pyruvate
  1-deoxy-D-xylulose-5-phosphate synthase = any of RchiOBHm_Chr4g0403701, LOC112173543

Step 2. pyridoxal 5'-phosphate synthase
Reaction: PDXP + O2 → H2O2 + PXLP
Takes place in: cytosol
Enzyme or catalyst: pyridoxal 5'-phosphate synthase, pyridoxamine phosphate oxidase activity (EC 1.4.3.5)
Where:
  PDXP = pyridoxine 5'-phosphate
  PXLP = pyridoxal 5'-phosphate(2-)
  pyridoxal 5'-phosphate synthase = any of LOC112174158, LOC112189405, LOC112180153

Participating genes (5): LOC112173543, LOC112174158, LOC112180153, LOC112189405, RchiOBHm_Chr4g0403701